A KEGG organism pathway
Organism: Domibacillus sp. DTU_2020_1001157_1_SI_ALB_TIR_016 (Prokaryotes > Bacteria > Bacilli > Domibacillus)
The steps and any description are KEGG's general ones. This genome's genes are matched to them by orthology.

## Genes
* dnaK (RRU94_14205): molecular chaperone DnaK [K04043]
* groL (RRU94_23165): chaperonin GroEL [K04077; EC 5.6.1.7]

The pathway described above: Integrated stress response (ISR) signaling pathway - Domibacillus sp. DTU_2020_1001157_1_SI_ALB_TIR_016
KEGG pathway dom04156
Class: Cellular Processes > Cell growth and death
